# Ascorbate and aldarate metabolism - Mycobacterium vicinigordonae
KEGG pathway mgor00053
Organism: Mycobacterium vicinigordonae (Prokaryotes > Bacteria > Actinomycetota > Mycobacterium)
Derived from the reference map by orthology, which does not show that the pathway is active here.
Class: Metabolism > Carbohydrate metabolism

Reactions
* UDP-glucose => UDP-glucuronate. UDP-glucose + H2O + 2 NAD+ <=> UDP-glucuronate + 2 NADH + 2 H+ (R00286, EC 1.1.1.22). Catalysed by UDPglucose 6-dehydrogenase: H0P51_03265.
* L-Gulonate <=> L-Gulono-1,4-lactone. L-Gulono-1,4-lactone + H2O <=> L-Gulonate (R02933, EC 3.1.1.17). Catalysed by gluconolactonase: H0P51_08470.
* D-Glucuronolactone <=> D-Glucarate. D-Glucuronolactone + NAD+ + 2 H2O <=> D-Glucarate + NADH + H+ (R02957, EC 1.2.1.3). Catalysed by aldehyde dehydrogenase (NAD+): H0P51_01890, H0P51_02700, H0P51_07370, H0P51_09600, H0P51_13710, H0P51_14010, H0P51_19600, H0P51_21470, H0P51_21975, H0P51_23240, H0P51_25135.
* 2,5-Dioxopentanoate <=> 2-Oxoglutarate. 2,5-Dioxopentanoate + NADP+ + H2O <=> 2-Oxoglutarate + NADPH + H+ (R00264, EC 1.2.1.3). Catalysed by aldehyde dehydrogenase (NAD+): H0P51_01890, H0P51_02700, H0P51_07370, H0P51_09600, H0P51_13710, H0P51_14010, H0P51_19600, H0P51_21470, H0P51_21975, H0P51_23240, H0P51_25135.
